Pathway: Valine, leucine and isoleucine biosynthesis - Drosophila ananassae
KEGG pathway dan00290
Organism: Drosophila ananassae (Eukaryotes > Animals > Insects > Diptera)
The steps and any description are KEGG's general ones. This genome's genes are matched to them by orthology.
Class: Metabolism > Amino acid metabolism

## Reactions
* 3-Methyl-2-oxobutanoic acid => L-Valine. L-Valine + 2-Oxoglutarate <=> 3-Methyl-2-oxobutanoic acid + L-Glutamate (R01214, EC 2.6.1.42). Catalysed by branched-chain amino acid aminotransferase: Bcat (6502169).
* (S)-3-Methyl-2-oxopentanoic acid => L-Isoleucine. L-Isoleucine + 2-Oxoglutarate <=> (S)-3-Methyl-2-oxopentanoic acid + L-Glutamate (R02199, EC 2.6.1.42). Catalysed by branched-chain amino acid aminotransferase: Bcat.
* L-Threonine => 2-Oxobutanoate. L-Threonine <=> 2-Oxobutanoate + Ammonia (R00996, EC 4.3.1.19). Catalysed by threonine dehydratase: 6499995.
* L-Leucine <=> 4-Methyl-2-oxopentanoate. L-Leucine + 2-Oxoglutarate <=> 4-Methyl-2-oxopentanoate + L-Glutamate (R01090, EC 2.6.1.42). Catalysed by branched-chain amino acid aminotransferase: Bcat.
